Pyridoxine 5'-phosphate biosynthesis in Drosophila erecta

Class: Cofactor biosynthesis. Proteins placed by automatic annotation (unreviewed entries).

Sub-pathway: pyridoxine 5'-phosphate from D-erythrose 4-phosphate
Step 3 of 5: phosphoserine transaminase (EC 2.6.1.52). Genes: Dere\GG11653 (Dere_GG11653, B3P5J6)
  4-(phosphooxy)-L-threonine + 2-oxoglutarate = (R)-3-hydroxy-2-oxo-4-phosphooxybutanoate + L-glutamate [RHEA:16573]
  O-phospho-L-serine + 2-oxoglutarate = 3-phosphooxypyruvate + L-glutamate [RHEA:14329]
